Organism: Colwellia psychrerythraea 34H. Proteins placed by automatic annotation (unreviewed entries).

Member: aconitate hydratase (EC 4.2.1.3); 2-methylisocitrate dehydratase (EC 4.2.1.99). Genes: acnB (CPS_4800, Q47UT3)
  citrate = D-threo-isocitrate [RHEA:10336]
  (2S,3R)-3-hydroxybutane-1,2,3-tricarboxylate = 2-methyl-cis-aconitate + H2O [RHEA:17941]
Member: methylisocitrate lyase (EC 4.1.3.30). Genes: prpB (CPS_2822, Q480I5)
  (2S,3R)-3-hydroxybutane-1,2,3-tricarboxylate = pyruvate + succinate [RHEA:16809]

Pathway: propanoate degradation (organic acid metabolism) in Colwellia psychrerythraea 34H.
